Target: ITGAD
Organism: Homo sapiens
Evidence: text mining, prediction, high-throughput screens or automatic expansion of pathway diagrams; not curated as such by hand
Identifier: Q13349
Protein name: Integrin alpha-D

Text-mined or predicted regulation:
1. KLF2 (Krueppel-like factor 2) induces transcription of ITGAD [ExTRI; PMID 15561714]
2. PAX3 (Paired box protein Pax-3) induces transcription of ITGAD [ExTRI; PMID 10722744]
3. ZNF354C (Zinc finger protein 354C) induces transcription of ITGAD [ExTRI; PMID 15087465]
4. Transcription factors without a cited paper, each regulates transcription of ITGAD: CEBPA, ZNF263 [PAZAR, DoRothEA confidence D]